# Protein modification > lipidation

Organism: Cucumis sativus
Source: MapMan bin assignment (MapMan store resource 536)

Protein modification > lipidation > N-terminal myristoylation (1):
csav3_1g040640

Protein modification > lipidation > Cys-linked prenylation (6):
csav3_1g036440, csav3_3g042430, csav3_4g003310, csav3_4g030380, csav3_4g034210, csav3_5g026490

Protein modification > lipidation > Cys-linked S-acylation (24):
- csav3_6g036620
- csav3_3g031490
- csav3_6g016950
- csav3_3g007680
- csav3_6g047640
- csav3_5g029680
- csav3_3g003940
- csav3_6g002800
- csav3_7g007240
- csav3_4g001340
- csav3_6g005090
- csav3_1g029760
- csav3_5g033080
- csav3_3g002510
- csav3_2g003370
- csav3_2g031870
- csav3_3g009710
- csav3_5g004490
- csav3_4g031730
- csav3_4g007330
- csav3_3g026790
- csav3_3g034790
- csav3_3g039790
- csav3_5g003750

Protein modification > lipidation > glycophosphatidylinositol (GPI) anchor addition (17):
csav3_5g003210 csav3_1g002780 csav3_1g042220 csav3_1g018460 csav3_7g001350 csav3_3g032650 csav3_1g028860 csav3_1g037410 csav3_1g033210 csav3_5g027130 csav3_1g045570 csav3_6g002380 csav3_4g022060 csav3_7g026000 csav3_1g042370 csav3_3g000210 csav3_3g010340

Identifier: 18.3
Parent bin: Protein modification
Child terms with annotated genes: Protein modification > lipidation > N-terminal myristoylation (1); Protein modification > lipidation > Cys-linked prenylation (6); Protein modification > lipidation > Cys-linked S-acylation (24); Protein modification > lipidation > glycophosphatidylinositol (GPI) anchor addition (17)
